# Folate transport and metabolism - Nakamurella sp. PAMC28650
KEGG pathway naka04981
Organism: Nakamurella sp. PAMC28650 (Prokaryotes > Bacteria > Actinomycetota > Nakamurella)
The steps and any description are KEGG's general ones. This genome's genes are matched to them by orthology.
Class: Organismal Systems > Digestive system

Genes
- H7F38_16725: dihydrofolate reductase [K00287; EC 1.5.1.3]
- mmuM (H7F38_23750): homocysteine S-methyltransferase [K00547; EC 2.1.1.10]
- metH (H7F38_20030): methionine synthase [K00548; EC 2.1.1.13]
- H7F38_16720: thymidylate synthase [K00560; EC 2.1.1.45]
- H7F38_07080: serine hydroxymethyltransferase [K00600; EC 2.1.2.1]
- H7F38_24125: 5-formyltetrahydrofolate cyclo-ligase [K01934; EC 6.3.3.2]
